Target: C11orf98
Organism: Homo sapiens
Evidence: text mining, prediction, high-throughput screens or automatic expansion of pathway diagrams; not curated as such by hand
Identifier: E9PRG8
Protein name: 28S rRNA/ribosome and sororin micro-cofactor

Text-mined or predicted regulation:
- Transcription factors without a cited paper, each regulates transcription of C11orf98: ZBED1 [ReMap, DoRothEA confidence D]